Organism: Vagococcus silagei. Proteins placed by automatic annotation (unreviewed entries).

Sub-pathway: S-adenosyl-L-methionine from L-methionine
Step 1 of 1: methionine adenosyltransferase (EC 2.5.1.6). Genes: metK (ESZ54_11490, A0A4S3B1Z4)
  L-methionine + ATP + H2O = S-adenosyl-L-methionine + phosphate + diphosphate [RHEA:21080]

Pathway: S-adenosyl-L-methionine biosynthesis (amino-acid biosynthesis) in Vagococcus silagei.
